Gut microbiome atlas model msp_0293: Amino sugar and nucleotide sugar metabolism
Organism: unclassified Bacteroides (metagenomic species pangenome msp_0293)
22 reactions.
The model file names no subsystems; reactions are grouped by the subsystem or pathway that their identifiers have in BiGG, VMH, KEGG or MetaCyc, so a group may be only a fragment of its pathway.

1. Hexosaminidase, EC 3.2.1.52
   H2O + Chitobiose → 2 N-Acetyl-D-glucosamine  (cytosol)

2. ATP:N-acetyl-D-glucosamine 6-phosphotransferase, EC 2.7.1.59
   ATP + N-Acetyl-D-glucosamine → ADP + N-Acetyl-D-glucosamine 6-phosphate  (cytosol)

3. N-Acetyl-D-glucosamine-6-phosphate amidohydrolase, EC 3.5.1.25
   H2O + N-Acetyl-D-glucosamine 6-phosphate → Acetate + D-Glucosamine phosphate  (cytosol)

4. D-Glucosamine-6-phosphate ketol-isomerase(deaminating), EC 3.5.99.6
   H2O + D-Glucosamine phosphate ⇌ NH3 + D-fructose-6-phosphate  (cytosol)

5. D-Glucosamine 1-phosphate 1,6-phosphomutase, EC 5.4.2.10, 5.4.2.2
   D-Glucosamine1-phosphate ⇌ D-Glucosamine phosphate  (cytosol)

6. N-Acyl-D-glucosamine 2-epimerase, EC 5.1.3.8
   N-Acetyl-D-glucosamine ⇌ N-Acetyl-D-mannosamine  (cytosol)

7. N-Acetylneuraminate pyruvate-lyase (pyruvate-phosphorylating), EC 2.5.1.56, 4.1.3.19
   H2O + Phosphoenolpyruvate + N-Acetyl-D-mannosamine → Phosphate + H+ + Neu5Ac  (cytosol)

8. CTP:N-acylneuraminate cytidylyltransferase, EC 2.7.7.43
   CTP + Neu5Ac → PPi + CMP-N-acetylneuraminate  (cytosol)

9. N-Acetylneuraminate pyruvate-lyase, EC 4.1.3.3
   Neu5Ac ⇌ Pyruvate + N-Acetyl-D-mannosamine  (cytosol)

10. UDP-N-acetyl-D-glucosamine 4-epimerase, EC 5.1.3.7
   UDP-N-acetylglucosamine ⇌ UDP-N-acetyl-D-galactosamine  (cytosol)

11. rxn04703, EC 1.1.1.-
   H2O + 2 NAD + UDP-N-acetyl-D-galactosamine → 2 NADH + 3 H+ + UDP-N-acetyl-D-galactosaminuronic acid  (cytosol)

12. UDP-N-acetyl-D-glucosamine 2-epimerase, EC 5.1.3.14
   UDP-N-acetylglucosamine ⇌ UDP-N-acetyl-D-mannosamine  (cytosol)

13. rxn01953, EC 3.1.4.-, 5.1.3.14
   H2O + UDP-N-acetyl-D-mannosamine → UDP + N-Acetyl-D-mannosamine  (cytosol)

14. Phosphoenolpyruvate:UDP-N-acetyl-D-glucosamine, EC 2.5.1.7
   UDP-N-acetylglucosamine + Phosphoenolpyruvate ⇌ Phosphate + H+ + UDP-N-acetylglucosamine enolpyruvate  (cytosol)

15. UDP-N-acetylmuramate:NADP+ oxidoreductase, EC 1.1.1.158
   NADH + H+ + UDP-N-acetylglucosamine enolpyruvate → NAD + UDP-MurNAc  (cytosol)

16. UDP-N-acetylmuramate:NADP+ oxidoreductase, EC 1.1.1.158
   NADPH + H+ + UDP-N-acetylglucosamine enolpyruvate → NADP + UDP-MurNAc  (cytosol)

17. ATP:D-glucosamine phosphotransferase, EC 2.7.1.1, 2.7.1.8
   ATP + GLUM → ADP + D-Glucosamine phosphate  (cytosol)

18. CTP:N-acylneuraminate cytidylyltransferase, EC 2.7.7.43
   CTP + NeuNGc → PPi + CMP-NeuNGc  (cytosol)

19. N-Acetylneuraminate 9-phosphate pyruvate-lyase, EC 2.5.1.56, 2.5.1.57
   H2O + Phosphoenolpyruvate + N-Acetylmannosamine 6-phosphate → Phosphate + H+ + N-Acetylneuraminate 9-phosphate  (cytosol)

20. Acetyl-CoA:D-glucosamine-1-phosphate N-acetyltransferase, EC 2.3.1.157, 2.3.1.4
   Acetyl-CoA + D-Glucosamine1-phosphate → CoA + H+ + N-Acetyl-D-glucosamine1-phosphate  (cytosol)

21. rxn07476, EC 2.7.8.-
   Undecaprenylphosphate + UDP-L-Ara4FN ⇌ UDP + Undecaprenyl phosphate alpha-L-Ara4FN  (cytosol)

22. N-acetylmuramate 6-phosphate hydrolase, EC 4.2.1.126
   H2O + MurNAc 6-phosphate → D-Lactate + N-Acetyl-D-glucosamine 6-phosphate  (cytosol)